Pathway: O-Antigen repeat unit biosynthesis - Kovacikia minuta
KEGG pathway kov00542
Organism: Kovacikia minuta (Prokaryotes > Bacteria > Cyanobacteriota > Kovacikia)
Projected from a reference pathway through KEGG orthologs, so not all of it need apply to this organism.
Class: Metabolism > Glycan biosynthesis and metabolism

[Genes]
* K9N68_27865: undecaprenyl/decaprenyl-phosphate alpha-N-acetylglucosaminyl 1-phosphate transferase [K02851; EC 2.7.8.33, 2.7.8.35]
